cell > organisation > cytoskeleton > actin > actin depolymerizing factors;cell > organisation
Chlamydomonas reinhardtii, MapMan bin assignment (MapMan 3, JGI v5.5)

Parent bin: cell > organisation > cytoskeleton > actin > actin depolymerizing factors;cell

Genes assigned to this bin (1):
- CHLRE_07g339050v5 (uncharacterized protein)
